EMBL GEMs Nocardia niigatensis NBRC 100131: Valine, leucine and isoleucine degradation
Organism: Nocardia niigatensis NBRC 100131
4 reactions and 3 genes.
The model file names no subsystems; reactions are grouped by the subsystem or pathway that their identifiers have in BiGG, VMH, KEGG or MetaCyc, so a group may be only a fragment of its pathway.

1. 3-hydroxyacyl-CoA dehydratase (3-hydroxyisobutyryl-CoA) (mitochondria) (ECOAH12), EC 4.2.1.17
   H2O + 2-Methylprop-2-enoyl-CoA -> (S)-3-Hydroxyisobutyryl-CoA  (cytosol)

2. 2 Methylprop 2 enoyl CoA  2 Methylbut 2 enoyl CoA (ECOAH9ir), EC 4.2.1.17
   H2O + Trans-2-Methylbut-2-enoyl-CoA <-> (S)-3-Hydroxy-2-methylbutyryl-CoA  (cytosol)
   Genes: WP_040854235.1 or WP_040854780.1

3. 3 hydroxyacyl CoA dehydrogenase  2 Methylacetoacetyl CoA (HACD9), EC 1.1.1.35
   NAD+ + (S)-3-Hydroxy-2-methylbutyryl-CoA <-> H+ + NADH + 2-Methyl-3-acetoacetyl-CoA  (cytosol)

4. 2-Methylacetyl-CoA thiolase (MACCOAT), EC 2.3.1.9
   CoA + 2-Methyl-3-acetoacetyl-CoA -> Acetyl-CoA + Propanoyl-CoA  (cytosol)
   Genes: WP_040861292.1